L-lysine degradation via saccharopine pathway in Endozoicomonas numazuensis

Class: Amino-acid degradation. Proteins placed by automatic annotation (unreviewed entries).

Sub-pathway: glutaryl-CoA from L-lysine
Step 6 of 6: dihydrolipoyllysine-residue succinyltransferase (EC 2.3.1.61). Genes: GZ78_15065 (A0A081NFE5)
  N(6)-[(R)-dihydrolipoyl]-L-lysyl-[protein] + succinyl-CoA = N(6)-[(R)-S(8)-succinyldihydrolipoyl]-L-lysyl-[protein] + CoA [RHEA:15213]
